Organism: Natronoglycomyces albus DSM 106290, genome GCF_016925535.1 (Actinomycetota); 4 of 7 orthologous groups of one pathway present.

- Dcd, dCTP deaminase (COG0717; EC 3.5.4.13): JQS30_RS16230 (WP_246498170.1, 176 aa)
- Dut, dUTP pyrophosphatase (dUTPase) (COG0756; EC 3.6.1.23): JQS30_RS05650 (WP_246498075.1, 193 aa)
- ThyX, Thymidylate synthase, FAD-dependent (COG1351; EC 2.1.1.148): JQS30_RS10940 (WP_213170310.1, 250 aa)
- Tmk, Thymidylate kinase (COG0125; EC 2.7.4.9): JQS30_RS01795 (WP_213171697.1, 739 aa), JQS30_RS12875 (WP_213170652.1, 230 aa), JQS30_RS15795 (WP_213171197.1, 236 aa)
Not found in this genome: NrdD (COG1328), Dut2 (COG4508), ThyA (COG0207)

Pathway or system: Thymidylate biosynthesis.
